N(7)-methylguanine-tRNA biosynthesis in Janthinobacterium agaricidamnosum NBRC 102515 = DSM 9628

Class: tRNA modification. Proteins placed by automatic annotation (unreviewed entries).

Member: tRNA (guanine(46)-N(7))-methyltransferase (EC 2.1.1.33). Genes: trmB (GJA_425, W0V0G4)
  guanosine(46) in tRNA + S-adenosyl-L-methionine = N(7)-methylguanosine(46) in tRNA + S-adenosyl-L-homocysteine [RHEA:42708]
